# RNA processing > organelle machinery > pre-mRNA splicing > plastidial RNA splicing > group-II intron splicing

Organism: Schrenkiella parvula
Source: MapMan bin assignment (PLAZA 5.0)

RNA processing > organelle machinery > pre-mRNA splicing > plastidial RNA splicing > group-II intron splicing > cPTH splicing factor (1):
- Sp1g16380

RNA processing > organelle machinery > pre-mRNA splicing > plastidial RNA splicing > group-II intron splicing > splicing factor (WSL4) (1):
- Sp1g08530

RNA processing > organelle machinery > pre-mRNA splicing > plastidial RNA splicing > group-II intron splicing > splicing factor (PBF2) (1):
- Sp5g14950

RNA processing > organelle machinery > pre-mRNA splicing > plastidial RNA splicing > group-II intron splicing > ribonuclease (RNC1) (1):
Sp7g35190

RNA processing > organelle machinery > pre-mRNA splicing > plastidial RNA splicing > group-II intron splicing > RNA helicase (ISE2) (1):
- Sp5g25190

RNA processing > organelle machinery > pre-mRNA splicing > plastidial RNA splicing > group-II intron splicing > basal splicing factor (RH3) (1):
Sp2g21410

RNA processing > organelle machinery > pre-mRNA splicing > plastidial RNA splicing > group-II intron splicing > splicing factor (mTERF4) (1):
Sp6g03030

RNA processing > organelle machinery > pre-mRNA splicing > plastidial RNA splicing > group-II intron splicing > splicing factor (THA8) (1):
- Sp5g14880

RNA processing > organelle machinery > pre-mRNA splicing > plastidial RNA splicing > group-II intron splicing > splicing factor (CRS1) (1):
- Sp6g27965

RNA processing > organelle machinery > pre-mRNA splicing > plastidial RNA splicing > group-II intron splicing > CRS2-CAF splicing factor complexes (4):
- Sp1g20840
- Sp7g03740
- Sp6g28000
- Sp3g33340

Identifier: 16.11.4.1.1
Parent bin: RNA processing > organelle machinery > pre-mRNA splicing > plastidial RNA splicing
Child terms with annotated genes: RNA processing > organelle machinery > pre-mRNA splicing > plastidial RNA splicing > group-II intron splicing > cPTH splicing factor (1); RNA processing > organelle machinery > pre-mRNA splicing > plastidial RNA splicing > group-II intron splicing > splicing factor (WSL4) (1); RNA processing > organelle machinery > pre-mRNA splicing > plastidial RNA splicing > group-II intron splicing > splicing factor (PBF2) (1); RNA processing > organelle machinery > pre-mRNA splicing > plastidial RNA splicing > group-II intron splicing > ribonuclease (RNC1) (1); RNA processing > organelle machinery > pre-mRNA splicing > plastidial RNA splicing > group-II intron splicing > RNA helicase (ISE2) (1); RNA processing > organelle machinery > pre-mRNA splicing > plastidial RNA splicing > group-II intron splicing > basal splicing factor (RH3) (1); RNA processing > organelle machinery > pre-mRNA splicing > plastidial RNA splicing > group-II intron splicing > splicing factor (mTERF4) (1); RNA processing > organelle machinery > pre-mRNA splicing > plastidial RNA splicing > group-II intron splicing > splicing factor (THA8) (1); RNA processing > organelle machinery > pre-mRNA splicing > plastidial RNA splicing > group-II intron splicing > splicing factor (CRS1) (1); RNA processing > organelle machinery > pre-mRNA splicing > plastidial RNA splicing > group-II intron splicing > CRS2-CAF splicing factor complexes (4)
